Tyrosine metabolism - Clostridium hylemonae
KEGG pathway chyl00350
Organism: Clostridium hylemonae (Prokaryotes > Bacteria > Clostridia > Lachnoclostridium)
Projected from a reference pathway through KEGG orthologs, so not all of it need apply to this organism.
Class: Metabolism > Amino acid metabolism

[Reactions]
L-Tyrosine <=> 3-(4-Hydroxyphenyl)pyruvate. L-Tyrosine + 2-Oxoglutarate <=> 3-(4-Hydroxyphenyl)pyruvate + L-Glutamate (R00734, EC 2.6.1.1, 2.6.1.9). Catalysed by aspartate aminotransferase: aspC_1 (CE91St63_06500), aspC_2 (CE91St63_16360); histidinol-phosphate aminotransferase: hisC (CE91St63_10610); aspartate aminotransferase: CE91St63_10600.
3,4-Dihydroxyphenylethyleneglycol <=> 3,4-Dihydroxymandelaldehyde. 3,4-Dihydroxyphenylethyleneglycol + NAD+ <=> 3,4-Dihydroxymandelaldehyde + NADH + H+ (R04880, EC 1.1.1.1). Catalysed by S-(hydroxymethyl)glutathione dehydrogenase / alcohol dehydrogenase: CE91St63_02790; acetaldehyde dehydrogenase / alcohol dehydrogenase: adhE1 (CE91St63_05360).
